MapMan bin: Lipid metabolism > fatty acid biosynthesis > plastidial fatty acid synthase (ptFAS) system > ketoacyl-ACP reductase (KAR)
Species: Trifolium pratense
Database: MapMan bin assignment (PLAZA 5.0)
Identifier: 5.1.4.4
Parent bin: Lipid metabolism > fatty acid biosynthesis > plastidial fatty acid synthase (ptFAS) system

Genes assigned to this bin (1):
- TPR.G22432
